AGORA2 Lactobacillus farciminis KCTC 3681 DSM 20184: Fructose and mannose metabolism
Organism: Lactobacillus farciminis KCTC 3681 DSM 20184
6 reactions and 6 genes.
Reactions are grouped by the subsystem they have in other AGORA2 strains.

reaction | equation | compartment | EC | gene rule | PMID
D-Fructose 1-Phosphate D-Glyceraldehyde-3-Phosphate-Lyase | D-Fructose 1-phosphate <=> Dihydroxyacetone phosphate + D-Glyceraldehyde | cytoplasm | 4.1.2.13 | FC68_RS09280 or FC68_RS06980 | -
Hexokinase (D-Mannose:ATP) | ATP + D-Mannose => ADP + proton + D-Mannose 6-phosphate | cytoplasm | 2.7.1.1, 2.7.1.7 | - | -
Mannose-6-Phosphate Isomerase | D-Mannose 6-phosphate <=> D-Fructose 6-phosphate | cytoplasm | 5.3.1.8 | FC68_RS10945 | -
D-Fructose-6-phosphate D-erythrose-4-phosphate-lyase | D-Fructose 6-phosphate + hydrogenphosphate => Acetyl phosphate + D-Erythrose 4-phosphate + Water | cytoplasm | 4.1.2.22 | FC68_RS07260 | -
Phosphomannomutase | D-Mannose 1-phosphate <=> D-Mannose 6-phosphate | cytoplasm | 5.4.2.8 | FC68_RS05815 | -
Hexokinase (D-Fructose:ATP) | ATP + D-Fructose => ADP + D-Fructose 6-phosphate + proton | cytoplasm | 2.7.1.1, 2.7.1.4 | FC68_RS11850 | -